A KEGG organism pathway
Organism: Apibacter sp. B2966 (Prokaryotes > Bacteria > Bacteroidota > Apibacter)
Genes are placed on KEGG's reference pathway by orthology. The organism may not use every step.

## Genes
- G8C43_06720: flagellar motor protein MotB [K02557]
- G8C43_09125: OmpA family protein [K02557]
- G8C43_00910: RNA polymerase sigma factor RpoD/SigA [K03086]
- rpoN (G8C43_01345): RNA polymerase factor sigma-54 [K03092]

Name of this pathway: Flagellar assembly - Apibacter sp. B2966
KEGG pathway apib02040
Class: Cellular Processes > Cell motility
